Organism: Phyllostachys heterocycla
Source: PlantRegMap (part 1 of 3)
Method: promoter scan with the factor's binding motif, no further support

Genes with the motif in their promoter (4932):
PH01000000G0540, PH01000000G0800, PH01000000G0910, PH01000000G2070, PH01000000G2240, PH01000000G2270, PH01000000G2350, PH01000000G2740, PH01000000G3550, PH01000000G5700, PH01000000G5860, PH01000000G7400, PH01000001G0190, PH01000001G0500, PH01000001G0700, PH01000001G0710, PH01000001G0800, PH01000001G0820, PH01000001G1290, PH01000001G1300, PH01000001G1650, PH01000001G2590, PH01000001G2640, PH01000001G3470, PH01000001G4890,
PH01000002G0430, PH01000002G0540, PH01000002G0760, PH01000002G0950, PH01000002G2470, PH01000002G2710, PH01000002G2830, PH01000002G2860, PH01000002G3270, PH01000002G3470, PH01000002G3900, PH01000002G3940, PH01000003G0390, PH01000003G0570, PH01000003G1590, PH01000003G1890, PH01000003G3040, PH01000003G3650, PH01000003G3690, PH01000003G4150, PH01000004G0130, PH01000004G0980, PH01000004G1130, PH01000004G1350, PH01000004G1570,
PH01000004G1630, PH01000004G2210, PH01000004G2220, PH01000004G2550, PH01000004G3000, PH01000004G3020, PH01000004G3640, PH01000004G4080, PH01000005G0590, PH01000005G1220, PH01000005G1390, PH01000005G1460, PH01000005G1500, PH01000005G1530, PH01000005G1660, PH01000005G1950, PH01000005G2010, PH01000005G2020, PH01000005G3210, PH01000005G3610, PH01000006G0810, PH01000006G1450, PH01000006G1670, PH01000006G2190, PH01000006G2370,
PH01000006G2390, PH01000006G2400, PH01000006G3200, PH01000006G3600, PH01000007G1520, PH01000007G1740, PH01000007G1960, PH01000007G2100, PH01000007G2400, PH01000007G2410, PH01000007G2600, PH01000007G3150, PH01000007G3320, PH01000007G3680, PH01000008G0420, PH01000008G0920, PH01000008G1020, PH01000008G1510, PH01000008G2130, PH01000008G2700, PH01000009G0270, PH01000009G0320, PH01000009G0540, PH01000009G1450, PH01000009G1900,
PH01000010G0140, PH01000010G0320, PH01000010G0460, PH01000010G0610, PH01000010G0740, PH01000010G1070, PH01000010G1080, PH01000010G1410, PH01000010G1470, PH01000010G2530, PH01000010G2810, PH01000011G1090, PH01000011G1470, PH01000011G1710, PH01000011G2050, PH01000012G0240, PH01000012G0400, PH01000012G0560, PH01000012G1060, PH01000012G1750, PH01000012G2270, PH01000013G1010, PH01000013G1120, PH01000013G1620, PH01000013G1690,
PH01000013G1920, PH01000013G2610, PH01000014G0030, PH01000014G0070, PH01000014G0130, PH01000014G0470, PH01000014G0540, PH01000014G0610, PH01000014G0990, PH01000014G1120, PH01000014G2340, PH01000014G2450, PH01000014G2460, PH01000015G0560, PH01000015G0610, PH01000015G1320, PH01000015G1490, PH01000015G1560, PH01000015G2020, PH01000015G2060, PH01000015G2420, PH01000015G2470, PH01000015G2590, PH01000015G2630, PH01000015G2760,
PH01000016G0110, PH01000016G0530, PH01000016G0830, PH01000016G0860, PH01000016G1360, PH01000017G0270, PH01000017G0720, PH01000017G0880, PH01000017G1100, PH01000017G1110, PH01000017G1220, PH01000017G2260, PH01000018G0620, PH01000018G0760, PH01000018G0810, PH01000018G0830, PH01000018G0890, PH01000018G1200, PH01000018G1920, PH01000018G2450, PH01000018G2640, PH01000019G0030, PH01000019G0200, PH01000019G0920, PH01000019G1090,
PH01000019G1100, PH01000019G1140, PH01000019G1260, PH01000019G1620, PH01000019G2080, PH01000019G2150, PH01000019G2170, PH01000019G2190, PH01000019G2390, PH01000019G2460, PH01000020G0260, PH01000020G0500, PH01000020G0530, PH01000020G0980, PH01000020G1160, PH01000020G1250, PH01000020G1640, PH01000020G2630, PH01000021G0050, PH01000021G0060, PH01000021G0990, PH01000021G1200, PH01000021G1320, PH01000021G1380, PH01000021G2170,
PH01000021G2370, PH01000022G0780, PH01000022G1910, PH01000022G2160, PH01000023G1230, PH01000023G1300, PH01000023G1400, PH01000023G1420, PH01000023G2330, PH01000024G0090, PH01000024G0400, PH01000024G0900, PH01000024G0940, PH01000024G1000, PH01000024G1030, PH01000024G1210, PH01000024G2010, PH01000024G2110, PH01000024G2550, PH01000025G1810, PH01000025G1910, PH01000025G2120, PH01000026G0130, PH01000026G0180, PH01000026G0350,
PH01000026G0390, PH01000026G0400, PH01000026G0570, PH01000026G0580, PH01000026G0680, PH01000026G1260, PH01000026G1530, PH01000026G1560, PH01000026G1860, PH01000026G1980, PH01000026G2380, PH01000027G1900, PH01000027G2010, PH01000027G2140, PH01000028G0260, PH01000028G1350, PH01000028G2150, PH01000028G2500, PH01000029G0470, PH01000029G0970, PH01000029G1340, PH01000029G1680, PH01000029G2180, PH01000029G2510, PH01000029G2540,
PH01000030G0070, PH01000030G0270, PH01000030G1060, PH01000030G1170, PH01000031G0250, PH01000031G0260, PH01000031G0320, PH01000031G2300, PH01000031G2660, PH01000032G0070, PH01000032G0530, PH01000032G0710, PH01000032G0890, PH01000032G1240, PH01000032G1580, PH01000032G1630, PH01000032G2010, PH01000032G2670, PH01000032G2710, PH01000033G0270, PH01000033G2090, PH01000033G2130, PH01000033G2190, PH01000034G0340, PH01000034G1340,
PH01000034G2180, PH01000035G0110, PH01000035G0280, PH01000035G0390, PH01000035G2280, PH01000035G2440, PH01000036G0130, PH01000036G1140, PH01000036G1820, PH01000036G1830, PH01000036G2010, PH01000036G2040, PH01000036G2080, PH01000036G2090, PH01000037G0430, PH01000037G2080, PH01000038G0780, PH01000038G0790, PH01000038G1400, PH01000038G1750, PH01000038G2100, PH01000038G2120, PH01000039G0640, PH01000039G0720, PH01000039G0870,
PH01000039G1370, PH01000039G1720, PH01000040G0210, PH01000040G0430, PH01000040G0670, PH01000040G0830, PH01000040G0890, PH01000040G1410, PH01000040G1430, PH01000040G1680, PH01000040G1920, PH01000040G2010, PH01000040G2090, PH01000040G2100, PH01000041G0060, PH01000041G0200, PH01000041G0310, PH01000041G1530, PH01000041G1980, PH01000041G2150, PH01000042G0300, PH01000042G0620, PH01000042G0880, PH01000042G1220, PH01000042G1330,
PH01000042G2010, PH01000042G2020, PH01000042G2240, PH01000042G2250, PH01000042G2270, PH01000043G0030, PH01000043G0210, PH01000043G0280, PH01000043G0380, PH01000043G0510, PH01000043G0870, PH01000043G1290, PH01000043G1440, PH01000043G1520, PH01000043G1740, PH01000043G1800, PH01000044G0380, PH01000044G0420, PH01000044G0540, PH01000044G0590, PH01000044G0650, PH01000044G0660, PH01000044G1040, PH01000044G1140, PH01000044G1470,
PH01000044G1890, PH01000044G2020, PH01000045G0160, PH01000045G0890, PH01000045G0990, PH01000045G1190, PH01000045G1330, PH01000045G1410, PH01000045G1570, PH01000045G2140, PH01000046G1380, PH01000046G1390, PH01000047G0990, PH01000047G1080, PH01000047G1180, PH01000047G1190, PH01000047G1410, PH01000047G1520, PH01000047G1530, PH01000047G1580, PH01000047G1790, PH01000048G0270, PH01000048G1370, PH01000049G0260, PH01000049G0280,
PH01000049G0320, PH01000049G1940, PH01000049G1950, PH01000049G2360, PH01000050G1020, PH01000050G1100, PH01000050G1140, PH01000050G1200, PH01000051G0980, PH01000051G1170, PH01000051G1670, PH01000051G1920, PH01000052G0040, PH01000052G0250, PH01000052G0880, PH01000052G0950, PH01000052G1410, PH01000052G1500, PH01000052G1660, PH01000052G2050, PH01000053G1250, PH01000053G1830, PH01000054G0860, PH01000054G0960, PH01000054G1260,
PH01000054G1380, PH01000054G1720, PH01000054G2270, PH01000055G0860, PH01000055G0990, PH01000055G1070, PH01000055G2040, PH01000056G0440, PH01000056G0500, PH01000056G0980, PH01000056G1470, PH01000056G1530, PH01000056G1660, PH01000056G1870, PH01000057G0180, PH01000057G0450, PH01000057G0810, PH01000057G0990, PH01000057G1170, PH01000057G1570, PH01000057G1720, PH01000057G1930, PH01000057G1950, PH01000057G1960, PH01000058G0190,
PH01000058G0780, PH01000058G1000, PH01000058G1140, PH01000058G1400, PH01000058G2000, PH01000059G0130, PH01000059G1200, PH01000059G1420, PH01000059G2190, PH01000060G0050, PH01000060G0610, PH01000060G0760, PH01000060G0860, PH01000060G1580, PH01000060G1670, PH01000061G0690, PH01000061G0730, PH01000061G0930, PH01000061G1330, PH01000061G1340, PH01000061G1390, PH01000061G1920, PH01000062G1450, PH01000062G1530, PH01000063G0180,
PH01000063G0570, PH01000063G0640, PH01000063G1660, PH01000063G1710, PH01000064G0280, PH01000064G0620, PH01000064G1120, PH01000064G1200, PH01000064G1280, PH01000064G1730, PH01000064G1930, PH01000064G2010, PH01000064G2100, PH01000065G0040, PH01000065G0180, PH01000065G1920, PH01000066G0590, PH01000066G0660, PH01000066G0670, PH01000066G0950, PH01000066G1200, PH01000066G1660, PH01000066G1670, PH01000066G1950, PH01000067G0380,
PH01000067G0690, PH01000067G1360, PH01000067G1590, PH01000068G0120, PH01000068G0430, PH01000068G0720, PH01000068G0740, PH01000068G0880, PH01000068G0890, PH01000068G0910, PH01000068G1270, PH01000068G1280, PH01000068G1400, PH01000068G1470, PH01000068G1650, PH01000068G1750, PH01000068G1830, PH01000068G1920, PH01000069G0020, PH01000069G1130, PH01000069G1200, PH01000069G1480, PH01000069G1630, PH01000069G1660, PH01000069G1800,
PH01000069G1880, PH01000070G0050, PH01000070G0960, PH01000070G1370, PH01000070G1490, PH01000071G0330, PH01000071G1220, PH01000071G1570, PH01000071G1820, PH01000072G0330, PH01000072G0370, PH01000072G0420, PH01000072G0430, PH01000072G0640, PH01000072G0910, PH01000072G1020, PH01000073G0330, PH01000073G1000, PH01000073G1260, PH01000073G1930, PH01000074G0790, PH01000074G1730, PH01000075G0480, PH01000075G0580, PH01000075G0900,
PH01000075G0960, PH01000075G1830, PH01000076G0800, PH01000076G1820, PH01000077G0430, PH01000077G1000, PH01000077G1100, PH01000077G1720, PH01000078G0190, PH01000078G0210, PH01000078G1130, PH01000078G1830, PH01000078G2040, PH01000079G0350, PH01000079G0610, PH01000079G0990, PH01000079G1850, PH01000080G0040, PH01000080G0200, PH01000080G0950, PH01000080G0960, PH01000081G0220, PH01000081G1240, PH01000081G1510, PH01000081G1590,
PH01000081G2070, PH01000081G2170, PH01000082G0020, PH01000082G0090, PH01000082G0580, PH01000082G0800, PH01000083G0040, PH01000083G0320, PH01000083G0330, PH01000083G0900, PH01000083G1160, PH01000083G1220, PH01000083G1250, PH01000083G1340, PH01000083G1370, PH01000083G1460, PH01000083G1520, PH01000083G1530, PH01000083G1630, PH01000084G0070, PH01000084G0740, PH01000084G1370, PH01000084G1720, PH01000084G1760, PH01000084G1770,
PH01000084G1930, PH01000085G0310, PH01000085G0430, PH01000085G0840, PH01000086G0020, PH01000086G0580, PH01000086G0750, PH01000086G0840, PH01000086G1010, PH01000086G1120, PH01000086G1230, PH01000086G1380, PH01000086G1560, PH01000086G1780, PH01000087G0500, PH01000087G0530, PH01000087G0770, PH01000087G0880, PH01000087G1000, PH01000087G1250, PH01000087G1310, PH01000087G1370, PH01000087G1380, PH01000087G1520, PH01000087G1570,
PH01000088G0900, PH01000090G0720, PH01000090G1240, PH01000090G1480, PH01000091G0580, PH01000091G1070, PH01000091G1300, PH01000092G0510, PH01000092G0520, PH01000092G1480, PH01000092G1500, PH01000092G1660, PH01000093G0050, PH01000093G0340, PH01000093G0670, PH01000093G0680, PH01000093G0820, PH01000093G1180, PH01000093G1530, PH01000093G1750, PH01000094G0520, PH01000094G0910, PH01000094G1140, PH01000094G1490, PH01000094G1730,
PH01000095G0380, PH01000095G0570, PH01000095G0580, PH01000095G0820, PH01000095G0970, PH01000095G1390, PH01000095G1440, PH01000095G1490, PH01000095G1560, PH01000096G0170, PH01000096G0370, PH01000096G0390, PH01000096G1150, PH01000096G1720, PH01000096G1780, PH01000097G0640, PH01000098G0190, PH01000098G0360, PH01000098G0490, PH01000098G0690, PH01000098G0880, PH01000098G1340, PH01000098G1600, PH01000098G1880, PH01000099G0140,
PH01000099G0410, PH01000099G0600, PH01000099G1290, PH01000101G0940, PH01000101G1430, PH01000101G1660, PH01000102G0750, PH01000102G0760, PH01000102G1270, PH01000103G0430, PH01000103G1680, PH01000104G0480, PH01000104G1000, PH01000104G1410, PH01000104G1550, PH01000104G1630, PH01000104G1650, PH01000105G0840, PH01000105G0940, PH01000106G0710, PH01000106G0760, PH01000106G1090, PH01000106G1290, PH01000106G1440, PH01000107G0200,
PH01000107G0940, PH01000107G1480, PH01000107G1610, PH01000107G1640, PH01000108G0110, PH01000108G0140, PH01000108G1000, PH01000108G1240, PH01000109G0470, PH01000109G0570, PH01000109G0730, PH01000109G0780, PH01000109G1000, PH01000109G1180, PH01000110G0110, PH01000110G0250, PH01000110G0590, PH01000110G0830, PH01000110G1120, PH01000111G0230, PH01000111G1290, PH01000111G1430, PH01000111G1510, PH01000112G0310, PH01000112G0530,
PH01000112G0590, PH01000112G0630, PH01000112G0890, PH01000113G0020, PH01000113G0120, PH01000113G0130, PH01000113G0330, PH01000113G1280, PH01000113G1310, PH01000114G0010, PH01000114G0180, PH01000114G0940, PH01000114G1210, PH01000114G1290, PH01000115G0040, PH01000115G0530, PH01000115G1020, PH01000115G1120, PH01000116G0070, PH01000116G0910, PH01000116G1270, PH01000117G0310, PH01000117G0420, PH01000117G0470, PH01000117G0520,
PH01000117G0610, PH01000117G0840, PH01000117G0860, PH01000117G0920, PH01000117G1060, PH01000117G1170, PH01000118G0520, PH01000118G0670, PH01000118G1160, PH01000118G1310, PH01000119G0860, PH01000120G0050, PH01000120G1060, PH01000120G1660, PH01000120G1670, PH01000121G0380, PH01000121G0440, PH01000121G1130, PH01000122G0370, PH01000122G0750, PH01000122G1000, PH01000122G1240, PH01000122G1280, PH01000122G1350, PH01000122G1830,
PH01000123G0310, PH01000123G0740, PH01000123G1240, PH01000124G0020, PH01000124G0280, PH01000124G0510, PH01000124G0720, PH01000124G0860, PH01000124G0870, PH01000125G1210, PH01000126G0460, PH01000126G0610, PH01000127G0300, PH01000127G0320, PH01000127G0420, PH01000127G0540, PH01000127G1210, PH01000128G0540, PH01000129G0300, PH01000129G0990, PH01000129G1000, PH01000129G1010, PH01000129G1260, PH01000130G0300, PH01000130G0620,
PH01000130G0880, PH01000130G0930, PH01000130G1040, PH01000130G1160, PH01000130G1360, PH01000130G1470, PH01000130G1610, PH01000131G0440, PH01000131G1230, PH01000131G1390, PH01000132G0180, PH01000132G0430, PH01000133G0580, PH01000133G0730, PH01000133G1150, PH01000133G1190, PH01000133G1360, PH01000133G1420, PH01000133G1490, PH01000133G1510, PH01000133G1570, PH01000133G1580, PH01000133G1590, PH01000134G0160, PH01000134G0630,
PH01000134G0820, PH01000134G1270, PH01000134G1300, PH01000134G1470, PH01000135G1340, PH01000136G0860, PH01000136G1390, PH01000136G1440, PH01000136G1650, PH01000138G1130, PH01000138G1190, PH01000138G1300, PH01000138G1410, PH01000139G0410, PH01000139G0610, PH01000139G0820, PH01000139G0840, PH01000140G0530, PH01000140G0680, PH01000140G1010, PH01000140G1020, PH01000140G1440, PH01000141G0020, PH01000141G0710, PH01000141G0910,
PH01000141G1140, PH01000142G0200, PH01000142G0380, PH01000142G0620, PH01000142G0700, PH01000142G0800, PH01000142G1500, PH01000143G0830, PH01000143G1410, PH01000144G0930, PH01000144G1380, PH01000144G1500, PH01000144G1570, PH01000145G0030, PH01000145G0040, PH01000145G0050, PH01000145G0500, PH01000145G0550, PH01000145G0810, PH01000145G0880, PH01000145G1240, PH01000145G1480, PH01000146G0310, PH01000146G0460, PH01000147G0590,
PH01000147G1210, PH01000147G1500, PH01000148G0230, PH01000149G0110, PH01000149G0350, PH01000149G0440, PH01000149G0630, PH01000149G1190, PH01000150G0460, PH01000150G0830, PH01000150G1070, PH01000152G0720, PH01000152G1130, PH01000152G1310, PH01000153G0430, PH01000154G0110, PH01000154G1020, PH01000154G1070, PH01000154G1220, PH01000154G1520, PH01000155G0520, PH01000155G0570, PH01000155G0770, PH01000155G1460, PH01000156G0850,
PH01000156G1190, PH01000157G0980, PH01000157G1260, PH01000157G1300, PH01000157G1340, PH01000157G1470, PH01000158G0020, PH01000158G0110, PH01000158G0130, PH01000158G0510, PH01000158G0530, PH01000158G0880, PH01000158G1430, PH01000159G0130, PH01000160G0440, PH01000160G0940, PH01000160G0960, PH01000160G0990, PH01000162G0450, PH01000162G0820, PH01000162G0860, PH01000163G0150, PH01000163G0640, PH01000164G0160, PH01000164G0260,
PH01000164G0270, PH01000164G0340, PH01000164G0500, PH01000164G0660, PH01000164G0950, PH01000164G1180, PH01000164G1190, PH01000165G0160, PH01000165G0510, PH01000165G0970, PH01000165G0980, PH01000166G0280, PH01000166G0430, PH01000166G1260, PH01000166G1280, PH01000168G0370, PH01000169G0440, PH01000169G0870, PH01000169G1000, PH01000169G1060, PH01000169G1350, PH01000170G0900, PH01000170G1220, PH01000170G1250, PH01000170G1280,
PH01000170G1330, PH01000171G0150, PH01000171G0470, PH01000171G0650, PH01000171G0750, PH01000171G1050, PH01000172G0330, PH01000172G0740, PH01000172G0790, PH01000173G0090, PH01000173G0990, PH01000173G1030, PH01000173G1060, PH01000174G0150, PH01000174G0320, PH01000174G1260, PH01000174G1300, PH01000175G0510, PH01000175G0730, PH01000176G1140, PH01000177G0350, PH01000177G0530, PH01000177G1220, PH01000177G1240, PH01000178G0330,
PH01000178G1220, PH01000178G1300, PH01000179G0090, PH01000180G0540, PH01000180G1010, PH01000180G1380, PH01000181G0280, PH01000181G0750, PH01000181G1540, PH01000183G0150, PH01000183G0180, PH01000183G0280, PH01000183G0680, PH01000183G0940, PH01000183G1320, PH01000184G0600, PH01000184G1020, PH01000185G0120, PH01000185G0310, PH01000185G0380, PH01000185G0700, PH01000185G0920, PH01000185G1130, PH01000185G1180, PH01000186G0040,
PH01000186G0960, PH01000186G1120, PH01000186G1150, PH01000187G0410, PH01000187G0670, PH01000188G1160, PH01000188G1280, PH01000188G1330, PH01000189G0830, PH01000190G0370, PH01000190G1350, PH01000191G0100, PH01000191G0390, PH01000191G1200, PH01000191G1420, PH01000192G0490, PH01000192G0690, PH01000193G0150, PH01000193G0720, PH01000194G0730, PH01000194G1030, PH01000195G1010, PH01000195G1160, PH01000196G0610, PH01000196G0930,
PH01000196G1100, PH01000197G0150, PH01000197G0200, PH01000197G0470, PH01000197G1010, PH01000197G1140, PH01000197G1210, PH01000197G1460, PH01000198G0570, PH01000198G0710, PH01000198G0780, PH01000198G1320, PH01000199G0110, PH01000199G0530, PH01000200G0930, PH01000201G0970, PH01000202G0810, PH01000202G0880, PH01000203G0300, PH01000203G0610, PH01000203G0810, PH01000203G0860, PH01000203G0890, PH01000204G0350, PH01000204G0450,
PH01000204G0690, PH01000204G1120, PH01000205G0190, PH01000205G0210, PH01000205G0750, PH01000206G1100, PH01000206G1110, PH01000207G0010, PH01000207G0080, PH01000207G0690, PH01000207G0760, PH01000207G1000, PH01000207G1210, PH01000208G0100, PH01000208G0510, PH01000209G0020, PH01000209G0210, PH01000209G0370, PH01000209G0600, PH01000209G0970, PH01000210G0120, PH01000210G0150, PH01000210G0450, PH01000210G0840, PH01000210G1260,
PH01000211G0240, PH01000211G0790, PH01000212G0140, PH01000212G0310, PH01000212G0380, PH01000213G0890, PH01000214G0650, PH01000214G1110, PH01000214G1150, PH01000215G0120, PH01000215G0230, PH01000215G0590, PH01000215G0710, PH01000215G0810, PH01000215G0900, PH01000215G1010, PH01000215G1040, PH01000216G0610, PH01000216G0620, PH01000216G0630, PH01000216G0750, PH01000216G0990, PH01000216G1200, PH01000217G0340, PH01000218G0290,
PH01000218G1040, PH01000218G1110, PH01000219G0690, PH01000219G0920, PH01000219G1160, PH01000220G0050, PH01000223G0200, PH01000223G0540, PH01000223G0930, PH01000223G1160, PH01000224G0300, PH01000224G0820, PH01000224G0890, PH01000224G1180, PH01000225G0090, PH01000225G0520, PH01000225G0530, PH01000225G1310, PH01000226G0740, PH01000226G0990, PH01000226G1160, PH01000226G1230, PH01000227G0250, PH01000227G0340, PH01000227G0580,
PH01000227G0640, PH01000228G0310, PH01000229G0570, PH01000229G0800, PH01000229G0830, PH01000230G0190, PH01000231G1010, PH01000232G0120, PH01000232G0130, PH01000232G0140, PH01000232G0190, PH01000233G1010, PH01000234G1210, PH01000234G1320, PH01000235G0100, PH01000235G0370, PH01000235G0500, PH01000235G0540, PH01000235G0700, PH01000235G0760, PH01000235G0890, PH01000235G0970, PH01000236G0010, PH01000236G0050, PH01000236G1140,
PH01000237G0490, PH01000237G0810, PH01000237G0970, PH01000237G1250, PH01000239G0570, PH01000239G1090, PH01000240G0050, PH01000240G0060, PH01000240G0180, PH01000240G0310, PH01000240G0320, PH01000241G0710, PH01000241G1400, PH01000242G0150, PH01000242G0460, PH01000242G1370, PH01000243G0160, PH01000243G0350, PH01000243G0550, PH01000243G0760, PH01000243G0860, PH01000243G1050, PH01000244G0520, PH01000244G0590, PH01000244G0630,
PH01000244G1210, PH01000245G0160, PH01000245G1330, PH01000246G0410, PH01000246G0470, PH01000246G0490, PH01000247G0440, PH01000247G0580, PH01000247G0680, PH01000247G0900, PH01000250G0010, PH01000251G0500, PH01000251G0950, PH01000251G1020, PH01000252G0500, PH01000252G0880, PH01000252G1050, PH01000252G1130, PH01000253G1030, PH01000254G0150, PH01000254G0180, PH01000254G0370, PH01000254G0890, PH01000254G0920, PH01000254G1080,
PH01000254G1230, PH01000255G0410, PH01000255G0720, PH01000255G0920, PH01000255G1000, PH01000256G0260, PH01000256G0450, PH01000256G0990, PH01000257G0060, PH01000257G0070, PH01000257G0520, PH01000258G0330, PH01000258G0390, PH01000258G1040, PH01000259G0090, PH01000259G0350, PH01000259G0370, PH01000259G0740, PH01000259G1000, PH01000260G0040, PH01000260G0160, PH01000260G1270, PH01000261G0750, PH01000261G1290, PH01000262G0060,
PH01000262G0160, PH01000262G1000, PH01000263G0680, PH01000263G0760, PH01000264G0110, PH01000264G0220, PH01000264G0610, PH01000264G1040, PH01000264G1160, PH01000265G0330, PH01000265G0530, PH01000266G1030, PH01000267G0190, PH01000268G0100, PH01000268G0810, PH01000268G0950, PH01000268G1070, PH01000269G0360, PH01000269G0370, PH01000269G0650, PH01000269G1000, PH01000270G0670, PH01000271G0200, PH01000271G0230, PH01000271G0420,
PH01000271G0580, PH01000271G0830, PH01000271G0960, PH01000271G1000, PH01000272G0180, PH01000272G1140, PH01000274G0570, PH01000274G0630, PH01000276G0120, PH01000276G1040, PH01000276G1070, PH01000276G1310, PH01000277G0990, PH01000277G1080, PH01000278G0580, PH01000278G0620, PH01000278G0980, PH01000279G0220, PH01000279G0930, PH01000280G0260, PH01000280G0290, PH01000280G0340, PH01000280G1090, PH01000281G0740, PH01000281G0890,
PH01000281G1170, PH01000281G1270, PH01000282G0960, PH01000283G0010, PH01000283G0400, PH01000283G0640, PH01000283G0810, PH01000284G0120, PH01000284G0220, PH01000284G0340, PH01000285G0860, PH01000286G0030, PH01000286G0100, PH01000286G0140, PH01000286G1030, PH01000287G0340, PH01000287G0620, PH01000287G0650, PH01000287G0700, PH01000287G0850, PH01000287G1010, PH01000287G1140, PH01000287G1210, PH01000288G0110, PH01000288G0570,
PH01000288G0980, PH01000289G0120, PH01000289G0330, PH01000289G1000, PH01000289G1020, PH01000290G0170, PH01000290G0440, PH01000291G0100, PH01000291G0790, PH01000291G0940, PH01000291G0950, PH01000291G1050, PH01000294G0070, PH01000294G0330, PH01000294G0650, PH01000294G0700, PH01000294G0750, PH01000296G0390, PH01000297G0040, PH01000297G0450, PH01000297G0990, PH01000298G0040, PH01000298G0410, PH01000298G0850, PH01000298G0980,
PH01000299G0140, PH01000299G0430, PH01000299G0460, PH01000299G0480, PH01000299G0550, PH01000299G0810, PH01000299G0820, PH01000299G0840, PH01000300G0050, PH01000300G0060, PH01000300G0540, PH01000300G0650, PH01000300G0750, PH01000300G0800, PH01000300G0810, PH01000300G0960, PH01000301G0100, PH01000301G0530, PH01000301G0690, PH01000301G0870, PH01000301G0880, PH01000302G0440, PH01000302G0510, PH01000302G0950, PH01000302G0960,
PH01000302G1000, PH01000302G1030, PH01000303G0100, PH01000303G0730, PH01000303G0880, PH01000303G0990, PH01000304G0760, PH01000305G0590, PH01000305G0690, PH01000305G0700, PH01000305G0780, PH01000306G1110, PH01000307G0630, PH01000308G0100, PH01000308G0820, PH01000308G0860, PH01000308G0910, PH01000309G0170, PH01000309G0680, PH01000309G0900, PH01000309G0940, PH01000309G1160, PH01000310G0450, PH01000310G0870, PH01000311G0150,
PH01000311G0660, PH01000311G1120, PH01000312G0210, PH01000312G0800, PH01000312G0990, PH01000313G0530, PH01000314G0190, PH01000314G0470, PH01000314G0770, PH01000315G0560, PH01000316G0060, PH01000316G0270, PH01000316G1140, PH01000318G0580, PH01000318G0600, PH01000318G0690, PH01000319G0220, PH01000319G0300, PH01000319G0780, PH01000320G0960, PH01000322G0350, PH01000322G0730, PH01000323G0270, PH01000323G0980, PH01000324G1160,
PH01000325G1040, PH01000326G0320, PH01000327G0660, PH01000327G0710, PH01000327G1100, PH01000328G0280, PH01000328G0370, PH01000329G0990, PH01000329G1160, PH01000330G0660, PH01000330G0920, PH01000331G0860, PH01000332G0350, PH01000332G0410, PH01000332G0930, PH01000332G0960, PH01000332G1000, PH01000335G0630, PH01000335G0820, PH01000335G0890, PH01000336G0590, PH01000336G0690, PH01000336G1150, PH01000337G0250, PH01000338G0020,
PH01000338G0490, PH01000338G0890, PH01000339G0120, PH01000339G0320, PH01000339G0410, PH01000339G0720, PH01000339G0820, PH01000340G0180, PH01000340G0420, PH01000343G0330, PH01000343G0490, PH01000343G0610, PH01000343G0850, PH01000343G0880, PH01000343G0890, PH01000344G0120, PH01000344G0180, PH01000345G0300, PH01000345G0560, PH01000345G0750, PH01000345G0780, PH01000346G0070, PH01000346G0200, PH01000346G0230, PH01000346G0700,
PH01000346G0780, PH01000347G1380, PH01000348G0840, PH01000348G0900, PH01000348G0950, PH01000349G0410, PH01000351G1000, PH01000351G1060, PH01000352G0150, PH01000352G1030, PH01000353G0210, PH01000353G0570, PH01000353G0680, PH01000353G0820, PH01000353G0880, PH01000353G0960, PH01000353G1080, PH01000355G0310, PH01000355G0630, PH01000355G0930, PH01000355G0940, PH01000356G0350, PH01000356G0610, PH01000356G0950, PH01000356G0990,
PH01000356G1080, PH01000356G1090, PH01000357G0020, PH01000357G0030, PH01000357G0160, PH01000357G0170, PH01000357G0190, PH01000357G0620, PH01000357G0720, PH01000357G0760, PH01000357G0790, PH01000357G0990, PH01000358G0180, PH01000358G0650, PH01000360G0210, PH01000360G0780, PH01000360G1030, PH01000361G0250, PH01000361G0560, PH01000361G0580, PH01000362G1060, PH01000362G1190, PH01000363G0370, PH01000363G1010, PH01000364G0750,
PH01000364G1150, PH01000365G0050, PH01000365G0320, PH01000365G0370, PH01000365G0710, PH01000365G1140, PH01000366G0010, PH01000366G0240, PH01000366G0610, PH01000366G0640, PH01000366G0740, PH01000366G0980, PH01000367G0160, PH01000367G0270, PH01000368G0980, PH01000369G0220, PH01000369G0400, PH01000369G0580, PH01000369G0610, PH01000370G0980, PH01000370G1160, PH01000371G0070, PH01000371G0180, PH01000371G0270, PH01000371G0320,
PH01000371G0620, PH01000371G0670, PH01000371G0960, PH01000373G0290, PH01000373G0400, PH01000373G0800, PH01000374G0210, PH01000374G0880, PH01000376G0330, PH01000377G0050, PH01000377G0310, PH01000379G0350, PH01000381G0250, PH01000381G0910, PH01000381G0920, PH01000382G0480, PH01000383G0420, PH01000383G0600, PH01000384G0460, PH01000384G0810, PH01000385G0220, PH01000385G0250, PH01000385G0450, PH01000385G0640, PH01000386G1060,
PH01000388G0780, PH01000389G0590, PH01000389G0830, PH01000390G0810, PH01000391G0090, PH01000391G0150, PH01000391G0240, PH01000391G0430, PH01000391G0510, PH01000393G0060, PH01000393G0300, PH01000393G0310, PH01000393G0480, PH01000394G0510, PH01000394G0680, PH01000395G0010, PH01000395G0360, PH01000395G0770, PH01000397G0060, PH01000397G0420, PH01000397G0940, PH01000398G0030, PH01000399G0080, PH01000400G0680, PH01000401G0200,
PH01000401G0730, PH01000402G0340, PH01000402G0390, PH01000402G0530, PH01000402G0540, PH01000402G0910, PH01000403G0250, PH01000404G0050, PH01000404G0310, PH01000405G0010, PH01000405G0390, PH01000407G0020, PH01000408G0110, PH01000408G0180, PH01000408G0250, PH01000408G0610, PH01000408G0830, PH01000409G0780, PH01000409G1000, PH01000410G0020, PH01000410G0040, PH01000410G0260, PH01000410G0480, PH01000410G0760, PH01000410G1030,
PH01000410G1040, PH01000410G1060, PH01000410G1090, PH01000411G0040, PH01000411G0240, PH01000413G0480, PH01000413G0700, PH01000414G0110, PH01000414G0910, PH01000415G0010, PH01000415G0290, PH01000416G0270, PH01000416G1060, PH01000417G0040, PH01000417G0910, PH01000417G1000, PH01000417G1040, PH01000417G1130, PH01000418G0440, PH01000418G0700, PH01000418G0730, PH01000419G0680, PH01000421G0440, PH01000421G0640, PH01000421G0660,
PH01000421G0920, PH01000423G0430, PH01000423G1010, PH01000424G0360, PH01000425G0320, PH01000425G0450, PH01000426G0070, PH01000426G0560, PH01000426G1050, PH01000427G0740, PH01000428G0330, PH01000428G0370, PH01000429G0160, PH01000429G0610, PH01000429G0950, PH01000430G0350, PH01000430G0720, PH01000431G0330, PH01000431G0650, PH01000431G0850, PH01000432G0520, PH01000432G0740, PH01000432G0750, PH01000433G0070, PH01000433G0340,
PH01000433G0700, PH01000433G0830, PH01000433G0870, PH01000433G0930, PH01000434G0460, PH01000434G0720, PH01000434G0750, PH01000435G0670, PH01000436G0050, PH01000436G0290, PH01000436G0400, PH01000436G0750, PH01000437G0630, PH01000437G0730, PH01000437G0820, PH01000437G0930, PH01000438G0400, PH01000438G0410, PH01000438G0510, PH01000438G0550, PH01000438G0770, PH01000438G0830, PH01000439G0360, PH01000439G0570, PH01000439G0610

Regulon: PH01000220G0710 targets
